# Aminoacyl-tRNA biosynthesis - Bacillus velezensis YAU B9601-Y2
KEGG pathway bqy00970
Organism: Bacillus velezensis YAU B9601-Y2 (Prokaryotes > Bacteria > Bacilli > Bacillus)
Derived from the reference map by orthology, which does not show that the pathway is active here.
Class: Genetic Information Processing > Translation

Reactions
  L-Tyrosine => L-Tyrosyl-tRNA(Tyr). ATP + L-Tyrosine + tRNA(Tyr) <=> AMP + Diphosphate + L-Tyrosyl-tRNA(Tyr) (R02918, EC 6.1.1.1). Catalysed by tyrosyl-tRNA synthetase: tyrS (MUS_3259), tyrZ (MUS_4239).
  L-Alanine => L-Alanyl-tRNA. ATP + L-Alanine + tRNA(Ala) <=> AMP + Diphosphate + L-Alanyl-tRNA (R03038, EC 6.1.1.7). Catalysed by alanyl-tRNA synthetase: alaS (MUS_2998).
  L-Arginine => L-Arginyl-tRNA(Arg). ATP + L-Arginine + tRNA(Arg) <=> AMP + Diphosphate + L-Arginyl-tRNA(Arg) (R03646, EC 6.1.1.19). Catalysed by arginyl-tRNA synthetase: argS (MUS_4110).
  L-Asparagine => L-Asparaginyl-tRNA(Asn). ATP + L-Asparagine + tRNA(Asn) <=> AMP + Diphosphate + L-Asparaginyl-tRNA(Asn) (R03648, EC 6.1.1.22). Catalysed by asparaginyl-tRNA synthetase: asnS (MUS_2480).
  L-Asparaginyl-tRNA(Asn) => L-Aspartyl-tRNA(Asn). L-Asparaginyl-tRNA(Asn) + L-Glutamate + Orthophosphate + ADP <=> L-Aspartyl-tRNA(Asn) + L-Glutamine + ATP + H2O (R04212, EC 6.3.5.6). Catalysed by aspartyl-tRNA(Asn)/glutamyl-tRNA(Gln) amidotransferase subunit A: gatA (MUS_0685); aspartyl-tRNA(Asn)/glutamyl-tRNA(Gln) amidotransferase subunit B: gatB (MUS_0686); aspartyl-tRNA(Asn)/glutamyl-tRNA(Gln) amidotransferase subunit C: gatC (MUS_0684).
  L-Cysteine => L-Cysteinyl-tRNA(Cys). ATP + L-Cysteine + tRNA(Cys) <=> AMP + Diphosphate + L-Cysteinyl-tRNA(Cys) (R03650, EC 6.1.1.16). Catalysed by cysteinyl-tRNA synthetase: cysS (MUS_0105).
  L-Glutamate => L-Glutamyl-tRNA(Gln). ATP + L-Glutamate + tRNA(Gln) <=> AMP + Diphosphate + L-Glutamyl-tRNA(Gln) (R03651, EC 6.1.1.24). Catalysed by nondiscriminating glutamyl-tRNA synthetase: gltX (MUS_0102).
  Glutaminyl-tRNA => L-Glutamyl-tRNA(Gln). Glutaminyl-tRNA + L-Glutamate + Orthophosphate + ADP <=> L-Glutamyl-tRNA(Gln) + L-Glutamine + ATP + H2O (R03905, EC 6.3.5.7). Catalysed by aspartyl-tRNA(Asn)/glutamyl-tRNA(Gln) amidotransferase subunit A: gatA; aspartyl-tRNA(Asn)/glutamyl-tRNA(Gln) amidotransferase subunit B: gatB; aspartyl-tRNA(Asn)/glutamyl-tRNA(Gln) amidotransferase subunit C: gatC.
  Glycine => Glycyl-tRNA(Gly). ATP + Glycine + tRNA(Gly) <=> AMP + Diphosphate + Glycyl-tRNA(Gly) (R03654, EC 6.1.1.14). Catalysed by glycyl-tRNA synthetase alpha chain: glyQ (MUS_2822); glycyl-tRNA synthetase beta chain: glyS (MUS_2821).
  L-Histidine => L-Histidyl-tRNA(His). ATP + L-Histidine + tRNA(His) <=> AMP + Diphosphate + L-Histidyl-tRNA(His) (R03655, EC 6.1.1.21). Catalysed by histidyl-tRNA synthetase: hisS (MUS_3018).
  L-Isoleucine => L-Isoleucyl-tRNA(Ile). ATP + L-Isoleucine + tRNA(Ile) <=> AMP + Diphosphate + L-Isoleucyl-tRNA(Ile) (R03656, EC 6.1.1.5). Catalysed by isoleucyl-tRNA synthetase: ileS (MUS_1690).
  L-Leucine => L-Leucyl-tRNA. ATP + L-Leucine + tRNA(Leu) <=> AMP + Diphosphate + L-Leucyl-tRNA (R03657, EC 6.1.1.4). Catalysed by leucyl-tRNA synthetase: leuS (MUS_3309).
  L-Lysine => L-Lysyl-tRNA. ATP + L-Lysine + tRNA(Lys) <=> AMP + Diphosphate + L-Lysyl-tRNA (R03658, EC 6.1.1.6). Catalysed by lysyl-tRNA synthetase, class II: lysS (MUS_0090).
  L-Methionine => L-Methionyl-tRNA. ATP + L-Methionine + tRNA(Met) <=> AMP + Diphosphate + L-Methionyl-tRNA (R03659, EC 6.1.1.10). Catalysed by methionyl-tRNA synthetase: metS (MUS_0044).
  L-Methionyl-tRNA + 10-Formyltetrahydrofolate <=> Tetrahydrofolate + N-Formylmethionyl-tRNA (R03940, EC 2.1.2.9). Catalysed by methionyl-tRNA formyltransferase: fmt (MUS_1724).
  L-Phenylalanine => L-Phenylalanyl-tRNA(Phe). ATP + L-Phenylalanine + tRNA(Phe) <=> AMP + Diphosphate + L-Phenylalanyl-tRNA(Phe) (R03660, EC 6.1.1.20). Catalysed by phenylalanyl-tRNA synthetase alpha chain: pheS (MUS_3138); phenylalanyl-tRNA synthetase beta chain: pheT (MUS_3137).
  L-Proline => L-Prolyl-tRNA(Pro). ATP + L-Proline + tRNA(Pro) <=> AMP + Diphosphate + L-Prolyl-tRNA(Pro) (R03661, EC 6.1.1.15). Catalysed by prolyl-tRNA synthetase: proS (MUS_1812).
  L-Serine => L-Seryl-tRNA(Ser). ATP + L-Serine + tRNA(Ser) <=> AMP + Diphosphate + L-Seryl-tRNA(Ser) (R03662, EC 6.1.1.11). Catalysed by seryl-tRNA synthetase: serS (MUS_0015).
  L-Threonine => L-Threonyl-tRNA(Thr). ATP + L-Threonine + tRNA(Thr) <=> AMP + Diphosphate + L-Threonyl-tRNA(Thr) (R03663, EC 6.1.1.3). Catalysed by threonyl-tRNA synthetase: thrS (MUS_2219), thrS1 (MUS_3169).
  L-Valine => L-Valyl-tRNA(Val). ATP + L-Valine + tRNA(Val) <=> AMP + Diphosphate + L-Valyl-tRNA(Val) (R03665, EC 6.1.1.9). Catalysed by valyl-tRNA synthetase: valS (MUS_3070).
  L-Aspartate => L-Aspartyl-tRNA(Asp). tRNA(Asp) + L-Aspartate + ATP <=> L-Aspartyl-tRNA(Asp) + Diphosphate + AMP (R05577, EC 6.1.1.12). Catalysed by aspartyl-tRNA synthetase: aspS (MUS_3017).
  L-Glutamate => L-Glutamyl-tRNA(Glu). tRNA(Glu) + L-Glutamate + ATP <=> L-Glutamyl-tRNA(Glu) + Diphosphate + AMP (R05578, EC 6.1.1.24). Catalysed by nondiscriminating glutamyl-tRNA synthetase: gltX.
  L-Serine => L-Seryl-tRNA(Sec). ATP + L-Serine + tRNA(Sec) <=> AMP + Diphosphate + L-Seryl-tRNA(Sec) (R08218, EC 6.1.1.11). Catalysed by seryl-tRNA synthetase: serS.

Other genes on the map
  MUS_R0022: tRNA-Ala [K14218]
  MUS_R0034: tRNA-Ala [K14218]
  MUS_R0038: tRNA-Ala [K14218]
  MUS_R0099: tRNA-Ala [K14218]
  MUS_R0111: tRNA-Ala [K14218]
  MUS_R0020: tRNA-Arg [K14219]
  MUS_R0032: tRNA-Arg [K14219]
  MUS_R0055: tRNA-Arg [K14219]
  MUS_R0083: tRNA-Arg [K14219]
  MUS_R0085: tRNA-Arg [K14219]
  MUS_R0086: tRNA-Arg [K14219]
  MUS_R0101: tRNA-Arg [K14219]
  MUS_R0112: tRNA-Arg [K14219]
  MUS_R0029: tRNA-Asn [K14220]
  MUS_R0049: tRNA-Asn [K14220]
  MUS_R0065: tRNA-Asn [K14220]
  MUS_R0089: tRNA-Asn [K14220]
  MUS_R0061: tRNA-Asp [K14221]
  MUS_R0070: tRNA-Asp [K14221]
  MUS_R0094: tRNA-Asp [K14221]
  MUS_R0114: tRNA-Asp [K14221]
  MUS_R0078: tRNA-Cys [K14222]
  MUS_R0048: tRNA-Gln [K14223]
  MUS_R0052: tRNA-Gln [K14223]
  MUS_R0076: tRNA-Gln [K14223]
  MUS_R0084: tRNA-Gln [K14223]
  MUS_R0010: tRNA-Glu [K14224]
  MUS_R0044: tRNA-Glu [K14224]
  MUS_R0051: tRNA-Glu [K14224]
  MUS_R0067: tRNA-Glu [K14224]
  MUS_R0087: tRNA-Glu [K14224]
  MUS_R0115: tRNA-Glu [K14224]
  MUS_R0018: tRNA-Gly [K14225]
  MUS_R0031: tRNA-Gly [K14225]
  MUS_R0056: tRNA-Gly [K14225]
  MUS_R0077: tRNA-Gly [K14225]
  MUS_R0081: tRNA-Gly [K14225]
  MUS_R0091: tRNA-Gly [K14225]
  MUS_R0103: tRNA-Gly [K14225]
  MUS_R0075: tRNA-His [K14226]
  MUS_R0092: tRNA-His [K14226]
  MUS_R0037: tRNA-Ile [K14227]
  MUS_R0090: tRNA-Ile [K14227]
  MUS_R0017: tRNA-Leu [K14228]
  MUS_R0019: tRNA-Leu [K14228]
  MUS_R0054: tRNA-Leu [K14228]
  MUS_R0079: tRNA-Leu [K14228]
  MUS_R0080: tRNA-Leu [K14228]
  MUS_R0102: tRNA-Leu [K14228]
  MUS_R0104: tRNA-Leu [K14228]
  MUS_R0016: tRNA-Lys [K14229]
  MUS_R0053: tRNA-Lys [K14229]
  MUS_R0105: tRNA-Lys [K14229]
  MUS_R0116: tRNA-Lys [K14229]
  MUS_R0009: tRNA-Met [K14230]
  MUS_R0035: tRNA-Met [K14230]
  MUS_R0060: tRNA-Met [K14230]
  MUS_R0069: tRNA-Met [K14230]
  MUS_R0095: tRNA-Met [K14230]
  MUS_R0097: tRNA-Met [K14230]
  MUS_R0098: tRNA-Met [K14230]
  MUS_R0071: tRNA-Phe [K14231]
  MUS_R0093: tRNA-Phe [K14231]
  MUS_R0113: tRNA-Phe [K14231]
  MUS_R0021: tRNA-Pro [K14232]
  MUS_R0033: tRNA-Pro [K14232]
  MUS_R0100: tRNA-Pro [K14232]
  MUS_R0004: tRNA-Ser [K14233]
  MUS_R0050: tRNA-Ser [K14233]
  MUS_R0066: tRNA-Ser [K14233]
  MUS_R0088: tRNA-Ser [K14233]
  MUS_R0096: tRNA-Ser [K14233]
  MUS_R0015: tRNA-Thr [K14234]
  MUS_R0030: tRNA-Thr [K14234]
  MUS_R0046: tRNA-Thr [K14234]
  MUS_R0072: tRNA-Thr [K14234]
  MUS_R0106: tRNA-Thr [K14234]
  MUS_R0074: tRNA-Trp [K14235]
  MUS_R0047: tRNA-Tyr [K14236]
  MUS_R0073: tRNA-Tyr [K14236]
  MUS_R0014: tRNA-Val [K14237]
  MUS_R0045: tRNA-Val [K14237]
  MUS_R0068: tRNA-Val [K14237]
  MUS_R0082: tRNA-Val [K14237]
  MUS_R0107: tRNA-Val [K14237]
